LPS core biosynthesis in Iodobacter ciconiae

Class: Bacterial outer membrane biogenesis. Proteins placed by automatic annotation (unreviewed entries).

Member: lipid IVA 3-deoxy-D-manno-octulosonic acid transferase (EC 2.4.99.12). Genes: EJO50_13140 (A0A3S8ZV58)
  lipid IVA (E. coli) + CMP-3-deoxy-beta-D-manno-octulosonate = alpha-Kdo-(2->6)-lipid IVA (E. coli) + CMP + H(+) [RHEA:28066]
